# MEIOC
Organism: Homo sapiens
Evidence: text mining, prediction, high-throughput screens or automatic expansion of pathway diagrams; not curated as such by hand
Identifier: A2RUB1
Protein name: Meiosis-specific coiled-coil domain-containing protein MEIOC

Text-mined or predicted regulation:
1. Transcription factors without a cited paper, each regulates transcription of MEIOC: CEBPA, CTCF, EGR1, ESR1, ETS1, GATA3, HNF4A, MITF, STAT1, TFAP2C, VDR [PAZAR, DoRothEA confidence D]

Intercellular roles and location: intracellular